Gluconeogenesis in Microbacterium foliorum

Class: Carbohydrate biosynthesis. Proteins placed by automatic annotation (unreviewed entries).

Member: phosphoenolpyruvate carboxykinase (GTP) (EC 4.1.1.32). Genes: pckG (RN50_00481, A0A0F0KWM0)
  oxaloacetate + GTP = phosphoenolpyruvate + GDP + CO2 [RHEA:10388]
Member: fructose-bisphosphatase (EC 3.1.3.11). Genes: glpX (RN50_03352, A0A0F0KBJ9)
  beta-D-fructose 1,6-bisphosphate + H2O = beta-D-fructose 6-phosphate + phosphate [RHEA:11064]
Member: glucose-6-phosphate isomerase (EC 5.3.1.9). Genes: pgi (RN50_00791, A0A0F0KYA0)
  alpha-D-glucose 6-phosphate = beta-D-fructose 6-phosphate [RHEA:11816]
Member: triose-phosphate isomerase (EC 5.3.1.1). Genes: tpiA (RN50_01385, A0A0F0KU09)
  D-glyceraldehyde 3-phosphate = dihydroxyacetone phosphate [RHEA:18585]
Member: pyruvate carboxylase (EC 6.4.1.1). Genes: accC_2 (RN50_01308, A0A0F0KR72)
  hydrogencarbonate + pyruvate + ATP = oxaloacetate + ADP + phosphate + H(+) [RHEA:20844]
